Pathway: Oxidative phosphorylation - Pandoraea vervacti
KEGG pathway pve00190
Organism: Pandoraea vervacti (Prokaryotes > Bacteria > Betaproteobacteria > Pandoraea)
Projected from a reference pathway through KEGG orthologs, so not all of it need apply to this organism.
Class: Metabolism > Energy metabolism

Reactions
  Succinate + Quinone => Fumarate + Hydroquinone. Quinone + Succinate <=> Hydroquinone + Fumarate (R02164, EC 1.3.5.1). Catalysed by succinate dehydrogenase flavoprotein subunit: UC34_09360; succinate dehydrogenase iron-sulfur subunit: UC34_09365; succinate dehydrogenase cytochrome b subunit: UC34_09350; succinate dehydrogenase membrane anchor subunit: UC34_09355.
  Ubiquinone + NADH + H+ => Ubiquinol + NAD+. Ubiquinone + NADH + H+ + 4 H+ <=> Ubiquinol + NAD+ + 4 H+ (R11945, EC 7.1.1.2). Catalysed by NADH-quinone oxidoreductase subunit A: UC34_09150; NADH-quinone oxidoreductase subunit B: UC34_09155; NADH-quinone oxidoreductase subunit C: UC34_09160; NADH-quinone oxidoreductase subunit D: UC34_09165; NADH-quinone oxidoreductase subunit E: UC34_09170; NADH-quinone oxidoreductase subunit F: UC34_09175; NADH-quinone oxidoreductase subunit G: UC34_09180; NADH-quinone oxidoreductase subunit H: UC34_09185; NADH-quinone oxidoreductase subunit I: UC34_09190; NADH-quinone oxidoreductase subunit J: UC34_09195; NADH-quinone oxidoreductase subunit K: UC34_09200; NADH-quinone oxidoreductase subunit L: UC34_09205; NADH-quinone oxidoreductase subunit M: UC34_09210; NADH-quinone oxidoreductase subunit N: UC34_09215.

Other genes on the map
  UC34_00385: pyridine nucleotide-disulfide oxidoreductase [K03885; EC 1.6.5.9]
  UC34_16020: pyridine nucleotide-disulfide oxidoreductase [K03885; EC 1.6.5.9]
  UC34_22510: ubiquinol-cytochrome c reductase iron-sulfur subunit [K00411; EC 7.1.1.8]
  UC34_22505: cytochrome B [K00412]
  UC34_22500: cytochrome C [K00413]
  UC34_02760: protoheme IX farnesyltransferase [K02257; EC 2.5.1.141]
  UC34_05300: cytochrome o ubiquinol oxidase subunit IV [K02300]
  UC34_17275: cytochrome o ubiquinol oxidase subunit IV [K02300]
  UC34_23435: cytochrome C oxidase subunit IV [K02277; EC 7.1.1.9]
  UC34_02730: MFS transporter [K02276; EC 7.1.1.9]
  UC34_23440: bb3-type cytochrome oxidase subunit IV [K02276; EC 7.1.1.9]
  UC34_23445: hypothetical protein [K02276; EC 7.1.1.9]
  UC34_02715: cytochrome c oxidase subunit I [K02274; EC 7.1.1.9]
  UC34_02710: cytochrome c oxidase subunit II [K02275; EC 7.1.1.9]
  UC34_23455: hypothetical protein [K02275; EC 7.1.1.9]
  UC34_02720: cytochrome c oxidase assembly protein [K02258]
  UC34_02755: cytochrome C oxidase subunit I [K02259; EC 1.17.99.9]
  UC34_05305: cytochrome o ubiquinol oxidase subunit III [K02299]
  UC34_17280: cytochrome o ubiquinol oxidase subunit III [K02299]
  UC34_05310: cytochrome o ubiquinol oxidase subunit I [K02298; EC 7.1.1.3]
  UC34_17285: cytochrome o ubiquinol oxidase subunit I [K02298; EC 7.1.1.3]
  UC34_05315: ubiquinol oxidase subunit II [K02297; EC 7.1.1.3]
  UC34_17290: ubiquinol oxidase subunit II [K02297; EC 7.1.1.3]
  UC34_02780: cytochrome d terminal oxidase subunit 1 [K00425; EC 7.1.1.7]
  UC34_03225: hypothetical protein [K00425; EC 7.1.1.7]
  UC34_15705: hypothetical protein [K00425; EC 7.1.1.7]
  UC34_02775: cytochrome d ubiquinol oxidase subunit II [K00426; EC 7.1.1.7]
  UC34_03230: cytochrome d ubiquinol oxidase subunit II [K00426; EC 7.1.1.7]
  UC34_15710: cytochrome d ubiquinol oxidase subunit II [K00426; EC 7.1.1.7]
  UC34_02770: cyd operon protein YbgT [K00424; EC 7.1.1.7]
  UC34_06220: hypothetical protein [K08738]
  UC34_19910: cytochrome C [K08738]
  UC34_23595: cytochrome C [K08738]
  UC34_24180: F0F1 ATP synthase subunit alpha [K02111; EC 7.1.2.2, 7.2.2.1]
  UC34_24170: F0F1 ATP synthase subunit beta [K02112; EC 7.1.2.2, 7.2.2.1]
  UC34_24175: F0F1 ATP synthase subunit gamma [K02115]
  UC34_24185: F0F1 ATP synthase subunit delta [K02113]
  UC34_11580: F0F1 ATP synthase subunit epsilon [K02114]
  UC34_24165: F0F1 ATP synthase subunit epsilon [K02114]
  UC34_24200: F0F1 ATP synthase subunit A [K02108]
  UC34_24190: F0F1 ATP synthase subunit B [K02109]
  UC34_24195: F0F1 ATP synthase subunit C [K02110]
  UC34_06690: inorganic pyrophosphatase [K01507; EC 3.6.1.1]
  UC34_16440: RNA degradosome polyphosphate kinase [K00937; EC 2.7.4.1]
  UC34_19130: polyphosphate kinase 2 [K22468; EC 2.7.4.34]

Modules complete in this genome
  Cytochrome bd ubiquinol oxidase (M00153)
  NADH:quinone oxidoreductase, prokaryotes (M00144)
  Succinate dehydrogenase, prokaryotes (M00149)
  Cytochrome bc1 complex respiratory unit (M00151)
  Cytochrome c oxidase, prokaryotes (M00155)
  Cytochrome o ubiquinol oxidase (M00417)
  F-type ATPase, prokaryotes and chloroplasts (M00157)
